MARCHF10: predicted functional interactions
Reactome functional interaction network. Organism: Homo sapiens.

- MARCHF10 has a predicted functional interaction (classifier score) with DTX2 (0.90), MKRN3 (0.90), RNF144A (0.90), TRIM58 (0.90), UBE2H (0.91).